Solute transport > carrier-mediated transport > CPA superfamily > CPA-2 family
Zea mays, MapMan bin assignment (PLAZA 5.0)

Identifier: 24.2.8.2
Parent bin: Solute transport > carrier-mediated transport > CPA superfamily
Child terms with annotated genes: Solute transport > carrier-mediated transport > CPA superfamily > CPA-2 family > proton:monovalent cation antiporter (CHX) (15); Solute transport > carrier-mediated transport > CPA superfamily > CPA-2 family > proton:potassium cation antiporter (KEA) (6)

Solute transport > carrier-mediated transport > CPA superfamily > CPA-2 family > proton:monovalent cation antiporter (CHX) (15):
LOC103654658, Zm00001eb173670, LOC100304392, LOC103650315, LOC103636558, LOC103633155, LOC103637225, LOC100191437, LOC103647136, LOC103630515, Zm00001eb180460, LOC109939170, LOC103651657, LOC103635794, LOC103629239

Solute transport > carrier-mediated transport > CPA superfamily > CPA-2 family > proton:potassium cation antiporter (KEA) (6):
LOC100280898, LOC100382049, LOC100217150, LOC103645748, LOC100279299, LOC103629819
